Pathway: Carbon fixation in photosynthetic organisms - Candidatus Hamiltonella defensa (Acyrthosiphon pisum)
KEGG pathway hde00710
Organism: Candidatus Hamiltonella defensa (Acyrthosiphon pisum) (Prokaryotes > Bacteria > Enterobacteria > Williamhamiltonella)
The steps and any description are KEGG's general ones. This genome's genes are matched to them by orthology.
Class: Metabolism > Energy metabolism

Reductive pentose phosphate cycle (Calvin cycle) (module M00165, partly present)
1. CO2 + D-Ribulose 1,5-bisphosphate => 3-Phospho-D-glycerate. Reaction R00024. No gene is listed for this step.
2. 3-Phospho-D-glycerate => 3-Phospho-D-glyceroyl phosphate. ATP + 3-Phospho-D-glycerate <=> ADP + 3-Phospho-D-glyceroyl phosphate (R01512, EC 2.7.2.3). Catalysed by phosphoglycerate kinase: pgk (HDEF_1540).
3. 3-Phospho-D-glyceroyl phosphate => D-Glyceraldehyde 3-phosphate. D-Glyceraldehyde 3-phosphate + Orthophosphate + NAD+ <=> 3-Phospho-D-glyceroyl phosphate + NADH + H+ (R01061, EC 1.2.1.12). Catalysed by glyceraldehyde 3-phosphate dehydrogenase (phosphorylating): gapA (HDEF_0023).
4. D-Glyceraldehyde 3-phosphate <=> Glycerone phosphate (R01015, EC 5.3.1.1). Catalysed by triosephosphate isomerase (TIM): tpiA (HDEF_0053).
5. D-Glyceraldehyde 3-phosphate + Glycerone phosphate => D-Fructose 1,6-bisphosphate. D-Fructose 1,6-bisphosphate <=> Glycerone phosphate + D-Glyceraldehyde 3-phosphate (R01068, EC 4.1.2.13). Catalysed by fructose-bisphosphate aldolase, class II: fbaA (HDEF_1539).
6. D-Fructose 1,6-bisphosphate => D-Fructose 6-phosphate. Reaction R00762. No gene is listed for this step.
7. D-Fructose 6-phosphate + D-Glyceraldehyde 3-phosphate <=> D-Erythrose 4-phosphate + D-Xylulose 5-phosphate (R01067, EC 2.2.1.1). Catalysed by transketolase: tktB (HDEF_1525).
8. D-Erythrose 4-phosphate + Glycerone phosphate => Sedoheptulose 1,7-bisphosphate. Sedoheptulose 1,7-bisphosphate <=> Glycerone phosphate + D-Erythrose 4-phosphate (R01829, EC 4.1.2.13). Catalysed by fructose-bisphosphate aldolase, class II: fbaA.
9. From the product of step 7: D-Erythrose 4-phosphate + D-Fructose 6-phosphate => Sedoheptulose 7-phosphate + D-Glyceraldehyde 3-phosphate. Sedoheptulose 7-phosphate + D-Glyceraldehyde 3-phosphate <=> D-Erythrose 4-phosphate + D-Fructose 6-phosphate (R08575, EC 2.2.1.2). Catalysed by transaldolase: talB (HDEF_0722).
10. From the product of step 8: Sedoheptulose 1,7-bisphosphate => Sedoheptulose 7-phosphate. Reaction R01845. No gene is listed for this step.
11. Sedoheptulose 7-phosphate + D-Glyceraldehyde 3-phosphate <=> D-Ribose 5-phosphate + D-Xylulose 5-phosphate (R01641, EC 2.2.1.1). Catalysed by transketolase: tktB.
12. D-Ribose 5-phosphate <=> D-Ribulose 5-phosphate (R01056, EC 5.3.1.6). Catalysed by ribose 5-phosphate isomerase A: rpiA (HDEF_2073).
13. From the product of step 11: D-Xylulose 5-phosphate => D-Ribulose 5-phosphate. D-Ribulose 5-phosphate <=> D-Xylulose 5-phosphate (R01529, EC 5.1.3.1). Catalysed by ribulose-phosphate 3-epimerase: rpe (HDEF_1637).
14. D-Ribulose 5-phosphate => D-Ribulose 1,5-bisphosphate. Reaction R01523. No gene is listed for this step.

Further reactions
  Oxaloacetate => (S)-Malate. (S)-Malate + NAD+ <=> Oxaloacetate + NADH + H+ (R00342, EC 1.1.1.37). Catalysed by malate dehydrogenase: mdh (HDEF_0460).
  Oxaloacetate => Phosphoenolpyruvate. ATP + Oxaloacetate <=> ADP + Phosphoenolpyruvate + CO2 (R00341, EC 4.1.1.49). Catalysed by phosphoenolpyruvate carboxykinase (ATP): pckA (HDEF_0382).
